DNA damage response > DNA damage sensing and signalling > DNA damage response regulator (SOG1)
Setaria viridis, MapMan bin assignment (PLAZA 5.0)

Identifier: 14.1.2
Parent bin: DNA damage response > DNA damage sensing and signalling

Genes assigned to this bin (2):
- LOC117845602 (SUPPRESSOR OF GAMMA RESPONSE 1)
- LOC117853266 (SUPPRESSOR OF GAMMA RESPONSE 1)
